Organism: Triticum dicoccoides
Source: MapMan bin assignment (PLAZA 5.0)

Genes assigned to this bin (1):
- LOC119320252 (ATP-dependent DNA helicase homolog RECG, chloroplastic-like)

MapMan bin: Cell cycle organisation > organellar DNA replication > genome stability maintenance > DNA translocase (RecG)
Identifier: 13.5.8.2
Parent bin: Cell cycle organisation > organellar DNA replication > genome stability maintenance
